F775_42893 targets
Aegilops tauschii, PlantRegMap

Method: promoter scan with the factor's binding motif, no further support

Genes with the motif in their promoter (578):
F775_07244, F775_43630, F775_09797, F775_09406, F775_28425, EPlATAG00000001312, F775_23524, F775_18607, F775_28020, F775_19349, F775_30724, F775_02579, F775_09938, F775_06963, F775_24679, EPlATAG00000001951, F775_26180, F775_28333, F775_43253, F775_21415, F775_00833, F775_30287, F775_25909, F775_13802, F775_21930,
F775_06044, F775_16845, F775_23792, F775_14566, F775_19734, F775_12855, F775_05829, F775_20159, F775_17257, F775_13495, F775_19635, F775_52357, F775_33302, F775_16981, F775_16167, F775_19766, F775_26657, F775_13469, F775_23733, F775_22163, F775_30570, F775_02053, F775_43007, F775_10679, F775_06059,
F775_32836, F775_13114, F775_30509, F775_01744, F775_17897, F775_20294, F775_25228, F775_14786, F775_18209, F775_04571, F775_17005, F775_01990, EPlATAG00000001271, F775_42621, F775_05692, F775_11224, F775_10471, F775_43752, F775_09119, F775_31388, F775_22777, F775_06309, F775_15127, F775_02508, F775_18629,
F775_25656, F775_52541, F775_15933, F775_01081, F775_00850, F775_15203, F775_26332, F775_06203, F775_08583, F775_22396, F775_22158, F775_09335, F775_20151, F775_02771, F775_30986, F775_24415, F775_20560, F775_12135, F775_01881, F775_16701, F775_04447, F775_07309, F775_19952, F775_28919, F775_15132,
F775_17176, F775_22499, F775_00557, F775_11565, F775_01930, F775_01611, F775_06085, F775_31331, F775_06578, F775_32695, F775_06606, EPlATAG00000000902, F775_32243, F775_23736, F775_10400, F775_04116, F775_06630, EPlATAG00000000818, F775_00752, F775_09391, F775_13785, F775_04879, F775_12763, F775_07585, F775_19084,
F775_20069, F775_23323, F775_42324, F775_15196, F775_22133, F775_52682, F775_52654, F775_29151, F775_52213, F775_26030, F775_01123, F775_01108, F775_06498, F775_08347, F775_07162, F775_03080, F775_06293, F775_07922, F775_26418, F775_29120, F775_33153, F775_07222, F775_10122, F775_10447, F775_21950,
F775_27946, F775_52399, F775_08791, F775_06626, F775_04392, F775_04170, F775_52599, F775_43555, F775_33115, F775_32423, F775_12702, F775_28096, F775_13773, F775_26137, F775_13405, F775_31894, F775_27847, F775_00678, F775_22330, F775_13154, F775_26143, F775_05291, F775_05762, F775_06774, F775_23559,
F775_22168, F775_18775, F775_17994, F775_28223, EPlATAG00000001621, F775_07261, F775_21557, F775_11227, F775_12417, F775_11665, F775_26510, F775_31170, F775_06123, F775_32930, F775_14839, F775_28926, F775_43933, F775_28328, F775_30369, F775_21720, F775_17195, F775_28723, F775_21272, F775_31289, F775_32347,
F775_05199, F775_32933, F775_23093, F775_09706, F775_06358, F775_23896, F775_01780, F775_29820, F775_06347, F775_17702, F775_29581, F775_43333, F775_32945, F775_17440, F775_13514, F775_22814, F775_32157, F775_27234, F775_12177, F775_30226, F775_32017, F775_16151, F775_09998, F775_20258, F775_18357,
F775_02720, F775_32391, F775_10102, F775_29597, F775_25755, F775_32937, F775_29845, F775_03908, F775_43400, F775_18403, EPlATAG00000002185, F775_52689, F775_32364, F775_05002, F775_26159, F775_30841, F775_06301, F775_01817, F775_01540, F775_30565, F775_17713, F775_15774, F775_20862, F775_13481, F775_25729,
F775_13275, F775_30218, EPlATAG00000002625, F775_10650, F775_24450, F775_08325, F775_05018, EPlATAG00000000013, F775_31057, F775_21191, F775_26096, F775_08528, F775_27435, F775_22743, F775_02110, F775_05640, F775_17641, F775_22469, F775_21807, F775_14402, F775_03620, F775_04587, F775_32123, F775_12656, F775_32670,
F775_43589, F775_00486, F775_05173, F775_31828, F775_21281, F775_16191, F775_12189, F775_30062, F775_07096, F775_20587, F775_20778, F775_31097, F775_07082, F775_10101, EPlATAG00000001931, F775_03192, F775_18095, F775_42420, F775_15554, F775_24739, F775_14816, F775_15365, F775_26877, F775_31059, F775_10583,
F775_22131, F775_03191, F775_02591, F775_01900, F775_06847, F775_28979, F775_12173, F775_08954, F775_32167, F775_05911, F775_29709, F775_13870, F775_28456, F775_33140, F775_29714, F775_05913, F775_31863, F775_14066, F775_25827, F775_11102, F775_14507, F775_09237, F775_20401, F775_20257, EPlATAG00000003062,
F775_23947, F775_27783, F775_25478, F775_08533, F775_30804, F775_42447, F775_08665, F775_24068, F775_10768, F775_06570, F775_20748, F775_10355, F775_02801, F775_17132, EPlATAG00000000141, F775_02755, F775_11660, F775_20437, F775_12270, F775_30587, F775_12433, F775_30397, F775_43748, F775_21318, F775_32066,
F775_20570, F775_15493, F775_01417, F775_28771, F775_19797, F775_09072, F775_11339, F775_12555, F775_05163, F775_15456, F775_23735, EPlATAG00000010026, F775_13516, F775_43990, F775_03741, F775_27049, F775_08393, F775_01199, F775_26202, F775_28810, F775_16595, F775_18326, F775_24367, F775_30832, F775_28224,
F775_19338, F775_01301, F775_27975, F775_14586, F775_16247, F775_03320, EPlATAG00000000676, EPlATAG00000001428, F775_24363, F775_32208, F775_44059, F775_30191, F775_02224, F775_03730, F775_04038, F775_14388, F775_27841, F775_05616, EPlATAG00000001730, F775_08824, F775_19951, F775_21591, F775_25966, F775_03529, F775_29892,
F775_17093, F775_03909, F775_17858, F775_20617, F775_20881, F775_12627, F775_52635, F775_32324, F775_42654, F775_14267, F775_01862, EPlATAG00000002034, F775_09762, F775_14953, F775_11696, F775_22470, F775_23464, F775_17218, F775_32178, F775_33180, F775_20101, F775_32269, F775_25932, F775_30465, F775_06018,
F775_23754, F775_21766, F775_16411, EPlATAG00000002529, F775_04343, F775_26935, F775_43707, F775_23398, F775_18009, F775_15185, F775_13281, F775_07444, F775_16143, F775_29273, F775_18176, F775_01876, F775_31432, F775_20977, F775_24028, F775_06664, F775_26411, F775_19012, F775_19601, F775_29553, F775_23342,
F775_29245, F775_14984, F775_21479, F775_01632, F775_13589, F775_21332, F775_18676, F775_08354, F775_13155, F775_30950, F775_03109, F775_11542, F775_05768, F775_15746, F775_09401, F775_29374, F775_14723, F775_27632, EPlATAG00000010084, F775_43259, F775_42474, F775_26983, F775_06247, F775_13185, F775_31963,
F775_27026, F775_16187, F775_01425, F775_15455, F775_23779, F775_03294, F775_02733, EPlATAG00000002464, F775_09474, F775_10675, F775_22596, F775_28791, F775_12309, F775_08270, F775_28114, F775_02300, F775_14778, F775_22789, F775_28258, F775_14625, F775_32023, F775_07959, F775_10975, F775_25135, F775_03448,
F775_43866, F775_26160, EPlATAG00000002336, F775_14412, F775_17359, F775_22479, F775_27287, F775_20140, F775_00281, F775_24008, F775_20809, F775_28534, F775_24246, F775_10860, F775_22670, F775_26377, F775_25489, F775_15524, F775_12026, F775_07278, F775_18753, F775_31441, F775_10211, F775_16532, F775_25786,
F775_27098, F775_26364, F775_18920, F775_27336, F775_04995, F775_10007, F775_23781, F775_13834, F775_30898, F775_29675, F775_19875, F775_31792, F775_12606, F775_13497, F775_03268, F775_10065, F775_05615, F775_01165, F775_26331, F775_29329, F775_00302, F775_27012, F775_14974, F775_43730, F775_24471,
F775_06663, F775_42947, F775_52219, F775_03847, F775_09565, F775_25017, F775_42689, F775_15888, F775_27017, F775_09134, F775_30297, F775_25380, F775_19457, F775_02225, F775_05329, F775_10472, F775_21307, F775_42295, F775_27271, F775_27203, F775_32948, F775_13749, F775_10704, F775_16905, F775_24635,
F775_05562, F775_09520, F775_31288
